A KEGG organism pathway
Organism: Candidatus Vallotiella adelgis (Prokaryotes > Bacteria > Betaproteobacteria > Vallotiella)
Genes are placed on KEGG's reference pathway by orthology. The organism may not use every step.

Reactions
- [Dihydrolipoyllysine-residue succinyltransferase] S-glutaryldihydrolipoyllysine => Glutaryl-CoA. Glutaryl-CoA + Enzyme N6-(dihydrolipoyl)lysine <=> CoA + [Dihydrolipoyllysine-residue succinyltransferase] S-glutaryldihydrolipoyllysine (R02571, EC 2.3.1.61). Catalysed by 2-oxoglutarate dehydrogenase E2 component (dihydrolipoamide succinyltransferase): sucB (GJV44_00134).
- Enzyme N6-(dihydrolipoyl)lysine => Enzyme N6-(lipoyl)lysine. Enzyme N6-(dihydrolipoyl)lysine + NAD+ <=> Enzyme N6-(lipoyl)lysine + NADH + H+ (R07618, EC 1.8.1.4). Catalysed by dihydrolipoyl dehydrogenase: lpdG (GJV44_00133).

Name of this pathway: Lysine degradation - Candidatus Vallotiella adelgis
KEGG pathway vcv00310
Class: Metabolism > Amino acid metabolism
